# Ascorbate and aldarate metabolism - Capricornis sumatraensis (Sumatran serow)
KEGG pathway csum00053
Organism: Capricornis sumatraensis (Sumatran serow) (Eukaryotes > Animals > Mammals > Artiodactyla)
The steps and any description are KEGG's general ones. This genome's genes are matched to them by orthology.
Class: Metabolism > Carbohydrate metabolism

Ascorbate biosynthesis, animals, glucose-1P => ascorbate (module M00129, complete in this genome)
1. D-Glucose 1-phosphate => UDP-glucose. UTP + D-Glucose 1-phosphate <=> Diphosphate + UDP-glucose (R00289, EC 2.7.7.9). Catalysed by UTP--glucose-1-phosphate uridylyltransferase: UGP2 (138085971).
2. UDP-glucose => UDP-glucuronate. UDP-glucose + H2O + 2 NAD+ <=> UDP-glucuronate + 2 NADH + 2 H+ (R00286, EC 1.1.1.22). Catalysed by UDPglucose 6-dehydrogenase: UGDH (138081769).
3. UDP-glucuronate <=> beta-D-Glucuronoside. UDP-glucuronate + ROH <=> UDP + beta-D-Glucuronoside (R01383, EC 2.4.1.17). Catalysed by glucuronosyltransferase: 138073027, 138081780, 138082005.
4. beta-D-Glucuronoside => D-Glucuronate. H2O + beta-D-Glucuronoside <=> D-Glucuronate + Alcohol (R01478, EC 3.2.1.31). Catalysed by klotho: KL (138088940).
5. D-Glucuronate <=> L-Gulonate. L-Gulonate + NADP+ <=> D-Glucuronate + NADPH + H+ (R01481, EC 1.1.1.2). Catalysed by alcohol dehydrogenase (NADP+): AKR1A1 (138073311).
6. L-Gulonate <=> L-Gulono-1,4-lactone. L-Gulono-1,4-lactone + H2O <=> L-Gulonate (R02933, EC 3.1.1.17). Catalysed by gluconolactonase: RGN (138070863).
7. L-Gulono-1,4-lactone => Ascorbate. L-Gulono-1,4-lactone + Oxygen <=> L-xylo-Hexulonolactone + Hydrogen peroxide (R03184, EC 1.1.3.8). Catalysed by L-gulonolactone oxidase: 138081109. Then: Ascorbate <=> L-xylo-Hexulonolactone (R00647). Non-enzymatic. Alternatively: L-Gulono-1,4-lactone + Oxygen <=> Ascorbate + Hydrogen peroxide (R10053, EC 1.1.3.8). Catalysed by L-gulonolactone oxidase: 138081109.

Further reactions
  myo-Inositol => D-Glucuronate. myo-Inositol + Oxygen <=> D-Glucuronate + H2O (R01184, EC 1.13.99.1). Catalysed by inositol oxygenase: MIOX (138077959).
  L-Galactose => L-Galactono-1,4-lactone. L-Galactose + NAD+ <=> L-Galactono-1,4-lactone + NADH + H+ (R07675, EC 1.1.1.122). Catalysed by D-threo-aldose 1-dehydrogenase: HSD17B14 (138096464).
  UDP-glucuronate => D-Glucuronate. UDP-glucuronate + H2O <=> UDP + D-Glucuronate (R08615, EC 2.4.1.17). Catalysed by glucuronosyltransferase: 138073027, 138081780, 138082005.
  D-Glucuronolactone <=> D-Glucarate. D-Glucuronolactone + NAD+ + 2 H2O <=> D-Glucarate + NADH + H+ (R02957, EC 1.2.1.3). Catalysed by aldehyde dehydrogenase (NAD+): ALDH1B1 (138081370), ALDH3A2 (138084742), ALDH2 (138094098); aldehyde dehydrogenase family 9 member A1: ALDH9A1 (138072933); aldehyde dehydrogenase family 7 member A1: ALDH7A1 (138085238).
  2,5-Dioxopentanoate <=> 2-Oxoglutarate. 2,5-Dioxopentanoate + NADP+ + H2O <=> 2-Oxoglutarate + NADPH + H+ (R00264, EC 1.2.1.3). Catalysed by aldehyde dehydrogenase (NAD+): ALDH1B1, ALDH3A2, ALDH2.

Modules complete in this genome
  Ascorbate biosynthesis, animals, glucose-1P => ascorbate (M00129)
